MapMan bin: Protein translocation > nucleus > nucleocytoplasmic transport > nuclear transport receptor activities > import karyopherin (KA120)
Species: Manihot esculenta
Database: MapMan bin assignment (MapMan store resource 540)
Identifier: 23.5.2.1.6
Parent bin: Protein translocation > nucleus > nucleocytoplasmic transport > nuclear transport receptor activities

Genes assigned to this bin (1):
- LOC110622602 (importin-11)
